Lipoprotein biosynthesis (signal peptide cleavage) in Mycobacterium pseudokansasii

Class: Protein modification. Proteins placed by automatic annotation (unreviewed entries).

Other members. Genes: lspA (LAUMK142_02576, A0A498QSJ2)
